DNA replication in Paenacidovorax caeni

Class: Genetic information processing. Proteins placed by automatic annotation (unreviewed entries).

Member: ribonucleoside-diphosphate reductase (EC 1.17.4.1). Genes: SAMN04489707_100173 (A0A1I7EZX4), SAMN04489707_100174 (A0A1I7F028)
  a 2'-deoxyribonucleoside 5'-diphosphate + [thioredoxin]-disulfide + H2O = a ribonucleoside 5'-diphosphate + [thioredoxin]-dithiol [RHEA:23252]
